# Thiamine metabolism - Bacillus megaterium NBRC 15308 = ATCC 14581
KEGG pathway bmeg00730
Organism: Bacillus megaterium NBRC 15308 = ATCC 14581 (Prokaryotes > Bacteria > Bacilli > Priestia)
Projected from a reference pathway through KEGG orthologs, so not all of it need apply to this organism.
Class: Metabolism > Metabolism of cofactors and vitamins

[Thiamine salvage pathway, HMP/HET => TMP (module M00899, complete in this genome)]
(1) 5-(2-Hydroxyethyl)-4-methylthiazole => 4-Methyl-5-(2-phosphooxyethyl)thiazole. ATP + 5-(2-Hydroxyethyl)-4-methylthiazole <=> ADP + 4-Methyl-5-(2-phosphooxyethyl)thiazole (R04448, EC 2.7.1.50). Catalysed by hydroxyethylthiazole kinase: thiM (BG04_4467).
(2) New starting compound: 4-Amino-5-hydroxymethyl-2-methylpyrimidine => 4-Amino-2-methyl-5-(phosphooxymethyl)pyrimidine. ATP + 4-Amino-5-hydroxymethyl-2-methylpyrimidine <=> ADP + 4-Amino-2-methyl-5-(phosphooxymethyl)pyrimidine (R03471, EC 2.7.1.49). Catalysed by hydroxymethylpyrimidine/phosphomethylpyrimidine kinase: thiD (BG04_2845).
(3) 4-Amino-2-methyl-5-(phosphooxymethyl)pyrimidine => 4-Amino-5-hydroxymethyl-2-methylpyrimidine diphosphate. ATP + 4-Amino-2-methyl-5-(phosphooxymethyl)pyrimidine <=> ADP + 4-Amino-5-hydroxymethyl-2-methylpyrimidine diphosphate (R04509, EC 2.7.4.7). Catalysed by hydroxymethylpyrimidine/phosphomethylpyrimidine kinase: thiD.
(4) 4-Amino-5-hydroxymethyl-2-methylpyrimidine diphosphate + 4-Methyl-5-(2-phosphooxyethyl)thiazole => Thiamin monophosphate. 4-Amino-5-hydroxymethyl-2-methylpyrimidine diphosphate + 4-Methyl-5-(2-phosphooxyethyl)thiazole <=> Diphosphate + Thiamin monophosphate (R03223, EC 2.5.1.3). Catalysed by thiamine-phosphate pyrophosphorylase: thiE (BG04_4468).

[Thiamine biosynthesis, prokaryotes, AIR (+ DXP/glycine) => TMP/TPP (module M00895, partly present)]
(1) Sulfur-carrier protein => Adenylyl-[sulfur-carrier protein]. Sulfur-carrier protein + ATP <=> Adenylyl-[sulfur-carrier protein] + Diphosphate (R07459, EC 2.7.7.73). Catalysed by sulfur carrier protein ThiS adenylyltransferase: BG04_2844.
(2) Adenylyl-[sulfur-carrier protein] => Thiocarboxy-[sulfur-carrier protein]. [Enzyme]-S-sulfanylcysteine + Adenylyl-[sulfur-carrier protein] + Reduced acceptor <=> AMP + Thiocarboxy-[sulfur-carrier protein] + [Enzyme]-cysteine + Acceptor (R07461, EC 2.8.1.4). Catalysed by tRNA uracil 4-sulfurtransferase: thiI (BG04_1794).
(3) New starting compound: Glycine => Iminoglycine. Glycine + Oxygen <=> Iminoglycine + Hydrogen peroxide (R07463, EC 1.4.3.19). Catalysed by glycine oxidase: thiO (BG04_2841).
(4) 1-Deoxy-D-xylulose 5-phosphate + Iminoglycine + Thiocarboxy-[sulfur-carrier protein] => 2-[(2R,5Z)-2-Carboxy-4-methylthiazol-5(2H)-ylidene]ethyl phosphate. 1-Deoxy-D-xylulose 5-phosphate + Iminoglycine + Thiocarboxy-[sulfur-carrier protein] <=> 2-[(2R,5Z)-2-Carboxy-4-methylthiazol-5(2H)-ylidene]ethyl phosphate + Sulfur-carrier protein + 2 H2O (R10247, EC 2.8.1.10). Catalysed by thiazole synthase: thiG (BG04_2843).
(5) 2-[(2R,5Z)-2-Carboxy-4-methylthiazol-5(2H)-ylidene]ethyl phosphate <=> 2-(2-Carboxy-4-methylthiazol-5-yl)ethyl phosphate (R09977, EC 5.3.99.10). Catalysed by thiazole tautomerase (transcriptional regulator TenI): tenI (BG04_2840).
(6) New starting compound: Aminoimidazole ribotide => 4-Amino-2-methyl-5-(phosphooxymethyl)pyrimidine. Aminoimidazole ribotide + S-Adenosyl-L-methionine <=> 4-Amino-2-methyl-5-(phosphooxymethyl)pyrimidine + 5'-Deoxyadenosine + L-Methionine + Formate + CO (R03472, EC 4.1.99.17). Catalysed by phosphomethylpyrimidine synthase: thiC (BG04_2741).
(7) 4-Amino-2-methyl-5-(phosphooxymethyl)pyrimidine => 4-Amino-5-hydroxymethyl-2-methylpyrimidine diphosphate. Reaction R04509 (thiD), as in step 3 of module M00899.
(8) 4-Amino-5-hydroxymethyl-2-methylpyrimidine diphosphate + 2-(2-Carboxy-4-methylthiazol-5-yl)ethyl phosphate => Thiamin monophosphate. 4-Amino-5-hydroxymethyl-2-methylpyrimidine diphosphate + 2-(2-Carboxy-4-methylthiazol-5-yl)ethyl phosphate <=> Thiamin monophosphate + Diphosphate + CO2 (R10712, EC 2.5.1.3). Catalysed by thiamine-phosphate pyrophosphorylase: thiE.
(9) Thiamin monophosphate => Thiamin diphosphate. Reaction R00617. No gene is listed for this step.

[Further reactions]
  Thiamin monophosphate => Thiamine. Thiamin monophosphate + H2O <=> Thiamine + Orthophosphate (R02135, EC 3.1.3.1, 3.1.3.100). Catalysed by alkaline phosphatase: BG04_3521, BG04_3806; ribosome biogenesis GTPase / thiamine phosphate phosphatase: rsgA (BG04_1151).
  Thiamine => Thiamin diphosphate. ATP + Thiamine <=> AMP + Thiamin diphosphate (R00619, EC 2.7.6.2). Catalysed by thiamine pyrophosphokinase: BG04_1149.
  Thiamin diphosphate => Thiamin monophosphate. Thiamin diphosphate + H2O <=> Thiamin monophosphate + Orthophosphate (R00615, EC 3.6.1.-). Catalysed by ribosome biogenesis GTPase / thiamine phosphate phosphatase: rsgA.
  Thiamin diphosphate => Thiamin triphosphate. Thiamin diphosphate + ADP <=> Thiamin triphosphate + AMP (R11319, EC 2.7.4.3). Catalysed by adenylate kinase: adk (BG04_2431).
  Thiamine => 4-Amino-5-hydroxymethyl-2-methylpyrimidine + 5-(2-Hydroxyethyl)-4-methylthiazole. Thiamine + H2O <=> 4-Amino-5-hydroxymethyl-2-methylpyrimidine + 5-(2-Hydroxyethyl)-4-methylthiazole + H+ (R02133, EC 3.5.99.2). Catalysed by thiaminase (transcriptional activator TenA): tenA (BG04_3180), tenA (BG04_4450).
  N-Formyl-4-amino-5-aminomethyl-2-methylpyrimidine => 4-Amino-5-aminomethyl-2-methylpyrimidine. N-Formyl-4-amino-5-aminomethyl-2-methylpyrimidine + H2O <=> 4-Amino-5-aminomethyl-2-methylpyrimidine + Formate (R11313, EC 3.5.1.-). Catalysed by formylaminopyrimidine deformylase: BG04_3179.
  4-Amino-5-aminomethyl-2-methylpyrimidine => 4-Amino-5-hydroxymethyl-2-methylpyrimidine. 4-Amino-5-aminomethyl-2-methylpyrimidine + H2O <=> 4-Amino-5-hydroxymethyl-2-methylpyrimidine + Ammonia (R09993, EC 3.5.99.2). Catalysed by thiaminase (transcriptional activator TenA): tenA.
  D-Glyceraldehyde 3-phosphate + Pyruvate => 1-Deoxy-D-xylulose 5-phosphate. Pyruvate + D-Glyceraldehyde 3-phosphate <=> 1-Deoxy-D-xylulose 5-phosphate + CO2 (R05636, EC 2.2.1.7). Catalysed by 1-deoxy-D-xylulose-5-phosphate synthase: dxs (BG04_1372).
  [Enzyme]-cysteine + L-Cysteine => [Enzyme]-S-sulfanylcysteine. [Enzyme]-cysteine + L-Cysteine <=> [Enzyme]-S-sulfanylcysteine + L-Alanine (R07460, EC 2.8.1.7). Catalysed by cysteine desulfurase: BG04_1610, BG04_1645, BG04_1795, BG04_5281.

[Modules complete in this genome]
  Thiamine salvage pathway, HMP/HET => TMP (M00899)
